Glyoxylate cycle in Kitasatospora aureofaciens

Class: Carbohydrate metabolism. Proteins placed by automatic annotation (unreviewed entries).

Sub-pathway: (S)-malate from isocitrate
Step 2 of 2: malate synthase (EC 2.3.3.9). Genes: HS99_0020725 (A0A1E7ND89)
  glyoxylate + acetyl-CoA + H2O = (S)-malate + CoA + H(+) [RHEA:18181]
